Gut microbiome atlas model msp_1377: Citrate cycle (TCA cycle)
Organism: Collinsella sp. UBA1690 (metagenomic species pangenome msp_1377)
5 reactions.
The model file names no subsystems; reactions are grouped by the subsystem or pathway that their identifiers have in BiGG, VMH, KEGG or MetaCyc, so a group may be only a fragment of its pathway.

1. (S)-malate:NAD+ oxidoreductase (rxn00248), EC 1.1.1.37
   NAD + L-Malate <=> NADH + Oxaloacetate + H+  (cytosol)

2. Pyruvate:carbon-dioxide ligase (ADP-forming) (rxn00250), EC 6.4.1.1
   ATP + Pyruvate + H2CO3 <=> ADP + Phosphate + Oxaloacetate + H+  (cytosol)

3. Citrate oxaloacetate-lyase ((pro-3S)-CH2COO- -> acetyl-CoA) (rxn00256), EC 2.3.3.1, 2.3.3.3, 4.1.3.7
   H2O + Acetyl-CoA + Oxaloacetate => CoA + H+ + Citrate  (cytosol)

4. Isocitrate:NAD+ oxidoreductase (decarboxylating) (rxn00505), EC 1.1.1.41, 1.1.1.286
   NAD + Isocitrate => NADH + CO2 + 2-Oxoglutarate  (cytosol)

5. Succinate:ubiquinone oxidoreductase (rxn06109), EC 1.3.5.1
   Succinate + Q <=> Fumarate + QH2  (cytosol)